Organism: Zostera marina
Source: PlantRegMap (part 2 of 3)
Method: promoter scan with the factor's binding motif, no further support

Genes with the motif in their promoter, continued:
Zosma114g00030, Zosma4g00200, Zosma94g00380, Zosma3g01760, Zosma81g00930, Zosma85g00350, Zosma99g00010, Zosma42g00690, Zosma81g00430, Zosma44g00030, Zosma317g00090, Zosma2g01620, Zosma13g00930, Zosma237g00230, Zosma92g00090, Zosma2g00860, Zosma251g00080, Zosma89g00590, Zosma223g00490, Zosma51g00210, Zosma231g00070, Zosma50g00320, Zosma54g00440, Zosma18g01180, Zosma32g00210,
Zosma106g00270, Zosma174g00430, Zosma72g00050, Zosma139g00250, Zosma14g00430, Zosma15g00350, Zosma294g00130, Zosma178g00360, Zosma226g00340, Zosma1429g00010, Zosma338g00120, Zosma88g00110, Zosma42g01210, Zosma3g02090, Zosma69g00660, Zosma235g00060, Zosma30g00270, Zosma388g00140, Zosma47g00720, Zosma175g00140, Zosma86g00600, Zosma3108g00010, Zosma389g00180, Zosma139g00190, Zosma4g00880,
Zosma59g00500, Zosma141g00130, Zosma100g00360, Zosma207g00230, Zosma89g00160, Zosma30g00340, Zosma101g00370, Zosma9g01340, Zosma63g00090, Zosma117g00170, Zosma283g00110, Zosma4g01740, Zosma124g00310, Zosma76g00180, Zosma12g00560, Zosma229g00120, Zosma116g00860, Zosma23g01030, Zosma137g00120, Zosma123g00510, Zosma53g01050, Zosma45g00710, Zosma62g00230, Zosma155g00190, Zosma24g00860,
Zosma8g01440, Zosma10g00450, Zosma311g00010, Zosma55g00690, Zosma385g00080, Zosma121g00230, Zosma226g00300, Zosma18g01050, Zosma18g00500, Zosma4g01760, Zosma18g01280, Zosma2g00420, Zosma16g00300, Zosma8g01680, Zosma23g00160, Zosma49g00660, Zosma182g00480, Zosma13g00750, Zosma4g00180, Zosma37g00820, Zosma22g00380, Zosma38g00500, Zosma68g00630, Zosma288g00210, Zosma290g00060,
Zosma27g00110, Zosma288g00060, Zosma128g00290, Zosma183g00030, Zosma74g00550, Zosma248g00500, Zosma30g01170, Zosma19g00260, Zosma1g01770, Zosma100g00180, Zosma221g00030, Zosma246g00170, Zosma30g01310, Zosma15g00830, Zosma78g00460, Zosma292g00170, Zosma20g01390, Zosma69g00460, Zosma2g00480, Zosma81g00330, Zosma427g00150, Zosma44g00310, Zosma45g00680, Zosma84g00280, Zosma1g03230,
Zosma72g00380, Zosma196g00330, Zosma46g00510, Zosma6g00860, Zosma222g00230, Zosma223g00210, Zosma5g00760, Zosma264g00120, Zosma389g00160, Zosma50g00780, Zosma44g00570, Zosma39g00450, Zosma5g01200, Zosma120g00610, Zosma125g00560, Zosma16g00050, Zosma146g00810, Zosma2g01570, Zosma94g00570, Zosma1g03130, Zosma53g00810, Zosma217g00050, Zosma312g00070, Zosma26g01400, Zosma181g00340,
Zosma140g00060, Zosma221g00120, Zosma151g00230, Zosma3g00360, Zosma3g00700, Zosma54g00470, Zosma186g00250, Zosma1g02420, Zosma217g00180, Zosma106g00580, Zosma323g00010, Zosma64g00010, Zosma85g01080, Zosma112g00410, Zosma202g00410, Zosma162g00530, Zosma189g00230, Zosma141g00330, Zosma143g00060, Zosma538g00090, Zosma1g01425, Zosma6g00440, Zosma109g00300, Zosma1g01500, Zosma264g00330,
Zosma57g00360, Zosma121g00770, Zosma122g00530, Zosma152g00060, Zosma383g00040, Zosma30g00160, Zosma288g00160, Zosma11g00800, Zosma49g01130, Zosma236g00140, Zosma30g01190, Zosma9g01520, Zosma13g00280, Zosma44g00750, Zosma19g00540, Zosma314g00130, Zosma107g00590, Zosma18g00760, Zosma5g00310, Zosma33g00830, Zosma450g00110, Zosma10g01110, Zosma135g00350, Zosma82g00420, Zosma91g00840,
Zosma251g00070, Zosma172g00200, Zosma330g00180, Zosma175g00080, Zosma224g00220, Zosma107g00540, Zosma25g01620, Zosma92g00130, Zosma111g00040, Zosma5g03050, Zosma181g00420, Zosma10g00970, Zosma96g00490, Zosma64g00200, Zosma98g00410, Zosma118g00310, Zosma120g00460, Zosma89g00410, Zosma161g00660, Zosma20g00900, Zosma573g00010, Zosma2g01790, Zosma10g01580, Zosma6g01250, Zosma166g00750,
Zosma86g00180, Zosma37g00200, Zosma287g00030, Zosma146g00180, Zosma6g00210, Zosma194g00080, Zosma192g00480, Zosma16g00940, Zosma243g00080, Zosma72g00700, Zosma79g00510, Zosma65g00490, Zosma117g00630, Zosma111g00390, Zosma27g00190, Zosma88g00290, Zosma2g01590, Zosma860g00020, Zosma108g00220, Zosma62g00450, Zosma199g00220, Zosma53g00500, Zosma144g00210, Zosma38g00290, Zosma89g01110,
Zosma241g00350, Zosma198g00150, Zosma65g00260, Zosma19g00590, Zosma129g00130, Zosma52g00380, Zosma205g00150, Zosma343g00020, Zosma27g00500, Zosma141g00180, Zosma57g00430, Zosma19g00800, Zosma15g01400, Zosma44g00450, Zosma374g00020, Zosma183g00300, Zosma149g00250, Zosma224g00320, Zosma88g00480, Zosma43g00060, Zosma59g00190, Zosma119g00010, Zosma6g02090, Zosma5g02680, Zosma52g01230,
Zosma10g00930, Zosma234g00260, Zosma98g00090, Zosma8g01580, Zosma106g00720, Zosma15g01140, Zosma3g01040, Zosma44g00990, Zosma307g00150, Zosma226g00070, Zosma31g01510, Zosma5g02640, Zosma223g00020, Zosma66g00250, Zosma34g01160, Zosma68g00800, Zosma106g00240, Zosma70g00470, Zosma78g00920, Zosma199g00180, Zosma282g00080, Zosma3g01630, Zosma8g00940, Zosma4g00750, Zosma3g00940,
Zosma17g00470, Zosma8g01830, Zosma48g00870, Zosma19g00550, Zosma166g00010, Zosma170g00340, Zosma123g00310, Zosma16g01280, Zosma104g00260, Zosma91g00300, Zosma76g00770, Zosma21g00210, Zosma129g00120, Zosma55g00290, Zosma133g00180, Zosma175g00090, Zosma16g01100, Zosma5g02900, Zosma5g02230, Zosma14g00140, Zosma53g00310, Zosma13g00720, Zosma66g00750, Zosma72g00100, Zosma23g01500,
Zosma21g01130, Zosma113g00410, Zosma9g01370, Zosma224g00120, Zosma15g00570, Zosma81g00590, Zosma21g01180, Zosma21g01020, Zosma10g00040, Zosma28g00740, Zosma72g00600, Zosma20g01360, Zosma116g00660, Zosma56g01090, Zosma275g00060, Zosma2g02560, Zosma8g00230, Zosma196g00030, Zosma19g01380, Zosma57g00160, Zosma1g01820, Zosma85g00050, Zosma10g00550, Zosma552g00050, Zosma5g00400,
Zosma72g00070, Zosma10g00820, Zosma76g00270, Zosma121g00550, Zosma6g00230, Zosma17g00390, Zosma146g00420, Zosma109g00220, Zosma78g00800, Zosma2g02470, Zosma3g00820, Zosma252g00070, Zosma123g00400, Zosma1g01740, Zosma103g00420, Zosma33g00530, Zosma113g00670, Zosma118g00220, Zosma37g00220, Zosma157g00210, Zosma6g01360, Zosma13g00940, Zosma4g00830, Zosma105g00280, Zosma108g00130,
Zosma89g00380, Zosma137g00270, Zosma94g00530, Zosma44g01420, Zosma112g00310, Zosma119g00210, Zosma76g00330, Zosma27g00060, Zosma103g00090, Zosma255g00160, Zosma122g00020, Zosma29g00320, Zosma7g01030, Zosma5g02290, Zosma128g00280, Zosma425g00170, Zosma116g00600, Zosma176g00340, Zosma289g00230, Zosma19g00900, Zosma144g00340, Zosma111g00430, Zosma4g00310, Zosma2g00220, Zosma1g02580,
Zosma16g01820, Zosma66g00870, Zosma45g00640, Zosma22g00910, Zosma279g00140, Zosma71g00480, Zosma94g00460, Zosma13g00650, Zosma17g01240, Zosma167g00030, Zosma10g01380, Zosma37g00940, Zosma8g01630, Zosma311g00050, Zosma538g00030, Zosma165g00230, Zosma26g00100, Zosma27g00160, Zosma5g01250, Zosma2g02180, Zosma50g00130, Zosma118g00430, Zosma136g00280, Zosma84g00260, Zosma307g00190,
Zosma17g00620, Zosma193g00360, Zosma14g00640, Zosma217g00250, Zosma164g00380, Zosma534g00010, Zosma5g01940, Zosma87g00060, Zosma206g00110, Zosma159g00120, Zosma350g00140, Zosma10g01600, Zosma161g00490, Zosma72g00510, Zosma32g00920, Zosma121g00130, Zosma39g00500, Zosma310g00180, Zosma74g01130, Zosma1g03030, Zosma283g00080, Zosma381g00130, Zosma18g01040, Zosma356g00110, Zosma35g00640,
Zosma97g00770, Zosma8g01020, Zosma116g00430, Zosma230g00060, Zosma56g00500, Zosma129g00030, Zosma324g00060, Zosma84g00420, Zosma199g00070, Zosma386g00030, Zosma56g01390, Zosma133g00730, Zosma29g00510, Zosma37g01160, Zosma45g00770, Zosma17g00740, Zosma123g00270, Zosma381g00020, Zosma264g00320, Zosma430g00040, Zosma65g00410, Zosma55g00060, Zosma69g00450, Zosma113g00620, Zosma50g00140,
Zosma69g00150, Zosma219g00070, Zosma92g00030, Zosma491g00010, Zosma65g00320, Zosma92g00310, Zosma74g00800, Zosma22g00680, Zosma477g00050, Zosma42g00260, Zosma20g01170, Zosma111g00460, Zosma172g00410, Zosma101g00830, Zosma287g00150, Zosma184g00210, Zosma59g00390, Zosma87g00750, Zosma92g00540, Zosma206g00120, Zosma30g00880, Zosma82g00880, Zosma1g03210, Zosma93g00540, Zosma144g00310,
Zosma84g00520, Zosma340g00110, Zosma1g02570, Zosma105g00180, Zosma103g00190, Zosma152g00150, Zosma330g00080, Zosma328g00040, Zosma495g00080, Zosma93g00500, Zosma24g00220, Zosma20g01130, Zosma69g00420, Zosma154g00100, Zosma42g01290, Zosma118g00060, Zosma166g00620, Zosma225g00140, Zosma15g00880, Zosma112g00330, Zosma3142g00010, Zosma289g00400, Zosma188g00230, Zosma178g00170, Zosma20g00420,
Zosma440g00170, Zosma2g03380, Zosma58g00540, Zosma267g00090, Zosma90g00280, Zosma186g00010, Zosma1g01370, Zosma58g00680, Zosma72g00250, Zosma171g00490, Zosma238g00170, Zosma122g00410, Zosma43g00640, Zosma75g00330, Zosma327g00100, Zosma16g01670, Zosma89g00870, Zosma19g00270, Zosma238g00050, Zosma101g00210, Zosma6g00990, Zosma239g00300, Zosma47g00180, Zosma156g00140, Zosma16g00400,
Zosma14g00060, Zosma5g01620, Zosma293g00060, Zosma264g00130, Zosma114g00740, Zosma33g00900, Zosma390g00020, Zosma3g01710, Zosma155g00150, Zosma201g00070, Zosma87g00680, Zosma81g00470, Zosma56g00070, Zosma446g00090, Zosma13g00070, Zosma37g00890, Zosma458g00050, Zosma63g00630, Zosma87g00610, Zosma21g00990, Zosma17g00710, Zosma103g00890, Zosma98g00050, Zosma66g00490, Zosma70g00060,
Zosma1g00090, Zosma114g00780, Zosma179g00310, Zosma135g00200, Zosma278g00160, Zosma103g00650, Zosma27g00740, Zosma188g00210, Zosma156g00290, Zosma6g00600, Zosma137g00010, Zosma141g00320, Zosma74g00110, Zosma205g00220, Zosma215g00200, Zosma1g00100, Zosma54g00620, Zosma66g00570, Zosma121g00010, Zosma134g00200, Zosma1g00390, Zosma120g00070, Zosma65g00810, Zosma179g00190, Zosma168g00180,
Zosma87g00800, Zosma116g00120, Zosma439g00010, Zosma225g00250, Zosma69g00470, Zosma42g00420, Zosma250g00130, Zosma27g00170, Zosma51g00030, Zosma175g00150, Zosma71g00560, Zosma23g01160, Zosma43g00020, Zosma203g00010, Zosma18g00020, Zosma109g00410, Zosma7g00280, Zosma374g00180, Zosma292g00070, Zosma58g00330, Zosma42g00050, Zosma101g00380, Zosma782g00020, Zosma33g00120, Zosma99g00230,
Zosma41g01030, Zosma226g00310, Zosma77g00870, Zosma5g01490, Zosma113g00660, Zosma259g00270, Zosma36g00690, Zosma20g00740, Zosma81g00090, Zosma272g00060, Zosma69g00070, Zosma3791g00010, Zosma46g00430, Zosma93g00210, Zosma186g00200, Zosma375g00190, Zosma9g00950, Zosma42g01140, Zosma59g00300, Zosma187g00120, Zosma231g00170, Zosma3g00750, Zosma78g00740, Zosma6g00950, Zosma95g00460,
Zosma22g01370, Zosma74g00910, Zosma85g00320, Zosma11g00230, Zosma3g01450, Zosma230g00140, Zosma14g01200, Zosma53g00110, Zosma30g00800, Zosma77g00580, Zosma101g00860, Zosma56g00480, Zosma320g00030, Zosma51g00430, Zosma409g00110, Zosma2g02370, Zosma99g00640, Zosma24g01430, Zosma40g00660, Zosma221g00050, Zosma15g00760, Zosma2g03140, Zosma181g00330, Zosma95g00110, Zosma246g00190,
Zosma5g01120, Zosma80g00440, Zosma189g00300, Zosma10g00880, Zosma78g00930, Zosma1g01550, Zosma150g00100, Zosma122g00810, Zosma111g00100, Zosma28g00760, Zosma25g01490, Zosma282g00060, Zosma2g02670, Zosma304g00120, Zosma314g00110, Zosma8g00820, Zosma112g00180, Zosma307g00250, Zosma51g00150, Zosma373g00140, Zosma88g00520, Zosma150g00330, Zosma95g00410, Zosma86g00500, Zosma80g00070,
Zosma1g00070, Zosma81g00630, Zosma11g00600, Zosma18g00920, Zosma379g00120, Zosma199g00320, Zosma183g00250, Zosma96g00260, Zosma169g00170, Zosma82g00610, Zosma111g00270, Zosma80g00580, Zosma3g00540, Zosma53g00170, Zosma320g00130, Zosma224g00070, Zosma28g00060, Zosma1g01650, Zosma84g00410, Zosma7g00960, Zosma14g00670, Zosma26g01540, Zosma7g00990, Zosma55g00740, Zosma114g00510,
Zosma40g00340, Zosma1g01340, Zosma91g00040, Zosma76g00460, Zosma27g01340, Zosma17g00790, Zosma192g00330, Zosma150g00380, Zosma53g00800, Zosma37g00330, Zosma196g00280, Zosma20g01340, Zosma103g00810, Zosma75g00290, Zosma166g00460, Zosma141g00270, Zosma4g01670, Zosma77g00600, Zosma107g00240, Zosma24g00380, Zosma41g00720, Zosma92g00110, Zosma2g00290, Zosma44g01310, Zosma132g00290,
Zosma81g01060, Zosma137g00380, Zosma13g00630, Zosma99g00970, Zosma197g00140, Zosma452g00040, Zosma413g00090, Zosma228g00160, Zosma208g00030, Zosma104g00360, Zosma273g00160, Zosma20g00120, Zosma91g00430, Zosma33g00460, Zosma185g00080, Zosma18g00680, Zosma86g00050, Zosma487g00040, Zosma58g00550, Zosma10g00690, Zosma85g00060, Zosma56g00620, Zosma3g01620, Zosma100g00110, Zosma103g00620,
Zosma14g01140, Zosma99g00370, Zosma18g00510, Zosma310g00050, Zosma397g00140, Zosma19g00150, Zosma182g00090, Zosma125g00610, Zosma124g00290, Zosma16g00720, Zosma99g00990, Zosma6g01830, Zosma47g00050, Zosma78g00120, Zosma10g00410, Zosma14g01860, Zosma66g00210, Zosma96g00510, Zosma25g01050, Zosma22g00480, Zosma123g00120, Zosma189g00500, Zosma248g00400, Zosma261g00010, Zosma486g00030,
Zosma92g00530, Zosma48g00050, Zosma75g00320, Zosma23g01200, Zosma4g01580, Zosma4g00120, Zosma192g00440, Zosma108g00180, Zosma20g00800, Zosma84g00380, Zosma161g00060, Zosma18g00290, Zosma142g00280, Zosma101g00600, Zosma38g00750, Zosma273g00070, Zosma87g00580, Zosma207g00040, Zosma196g00370, Zosma220g00230, Zosma5g01160, Zosma288g00380, Zosma86g00170, Zosma136g00320, Zosma6g00680,
Zosma132g00410, Zosma67g00170, Zosma80g00450, Zosma39g00070, Zosma107g00080, Zosma10g00540, Zosma122g00400, Zosma207g00010, Zosma201g00230, Zosma37g01090, Zosma26g00060, Zosma42g00960, Zosma241g00030, Zosma10g01370, Zosma72g00800, Zosma63g00610, Zosma48g00590, Zosma17g01260, Zosma98g00200, Zosma89g00420, Zosma15g00560, Zosma165g00130, Zosma83g00210, Zosma5g00370, Zosma25g01430,
Zosma24g00150, Zosma16g00060, Zosma209g00410, Zosma151g00330, Zosma174g00100, Zosma78g00880, Zosma74g00690, Zosma223g00280, Zosma174g00060, Zosma14g01800, Zosma181g00050, Zosma66g00160, Zosma41g01280, Zosma195g00030, Zosma111g00480, Zosma106g00150, Zosma230g00290, Zosma235g00240, Zosma226g00140, Zosma2g03570, Zosma15g00360, Zosma195g00160, Zosma23g00380, Zosma9g01430, Zosma51g00190,
Zosma75g00260, Zosma71g00490, Zosma181g00090, Zosma212g00080, Zosma1g03880, Zosma11g00310, Zosma41g01050, Zosma203g00250, Zosma22g00160, Zosma95g00090, Zosma264g00060, Zosma13g00490, Zosma113g00030, Zosma74g00150, Zosma114g00670, Zosma230g00120, Zosma84g00370, Zosma53g01060, Zosma324g00100, Zosma225g00020, Zosma127g00220, Zosma16g01570, Zosma116g00310, Zosma56g01460, Zosma41g00910,
Zosma78g00150, Zosma154g00240, Zosma35g00420, Zosma58g00080, Zosma1g00250, Zosma108g00190, Zosma82g00800, Zosma393g00010, Zosma53g00140, Zosma154g00180, Zosma44g01640, Zosma120g00380, Zosma93g00040, Zosma15g01040, Zosma237g00310, Zosma230g00200, Zosma5g01910, Zosma156g00200, Zosma27g00770, Zosma218g00240, Zosma16g00230, Zosma4g02030, Zosma8g00750, Zosma1g02240, Zosma159g00080,
Zosma61g00300, Zosma183g00170, Zosma161g00190, Zosma246g00250, Zosma27g01450, Zosma5g01460, Zosma138g00150, Zosma14g01060, Zosma211g00210, Zosma202g00210, Zosma269g00080, Zosma4g01720, Zosma18g00160, Zosma381g00210, Zosma20g01290, Zosma258g00040, Zosma10g00290, Zosma222g00120, Zosma379g00150, Zosma144g00360, Zosma323g00210, Zosma8g01200, Zosma186g00210, Zosma114g00110, Zosma44g00590,
Zosma141g00240, Zosma558g00080, Zosma33g01220, Zosma239g00270, Zosma450g00040, Zosma49g01180, Zosma29g01560, Zosma18g00490, Zosma124g00240, Zosma3g01660, Zosma271g00250, Zosma96g00630, Zosma11g00060, Zosma63g00040, Zosma55g00380, Zosma27g00380, Zosma5g00490, Zosma54g00100, Zosma173g00190, Zosma600g00010, Zosma374g00060, Zosma33g00610, Zosma65g00250, Zosma376g00170, Zosma6g01320,
Zosma24g00750, Zosma4g00150, Zosma267g00070, Zosma85g00710, Zosma97g00520, Zosma80g00190, Zosma113g00130, Zosma70g00790, Zosma171g00380, Zosma71g00290, Zosma23g01060, Zosma59g00120, Zosma11g00740, Zosma23g00990, Zosma177g00420, Zosma8g01130, Zosma46g00180, Zosma33g01030, Zosma2g02340, Zosma67g00450, Zosma19g01030, Zosma36g00520, Zosma97g00730, Zosma11g00050, Zosma106g00310,
Zosma14g00520, Zosma3g00640, Zosma2g02880, Zosma44g00580, Zosma20g00490, Zosma214g00300, Zosma125g00700, Zosma49g01150, Zosma8g01810, Zosma156g00420, Zosma8g00040, Zosma29g00110, Zosma139g00370, Zosma41g00370, Zosma116g00630, Zosma239g00090, Zosma137g00180, Zosma6g00670, Zosma65g01080, Zosma154g00230, Zosma154g00060, Zosma5g02350, Zosma116g00050, Zosma14g00720, Zosma47g00150,
Zosma269g00160, Zosma381g00200, Zosma3g01870, Zosma387g00010, Zosma7g00400, Zosma63g00540, Zosma50g00480, Zosma159g00030, Zosma122g00760, Zosma32g00930, Zosma173g00110, Zosma80g00390, Zosma76g01040, Zosma56g01100, Zosma15g00330, Zosma56g01400, Zosma46g00500, Zosma183g00180, Zosma39g00300, Zosma5769g00010, Zosma63g00030, Zosma9g00310, Zosma132g00420, Zosma44g01240, Zosma791g00010,
Zosma264g00050, Zosma109g00500, Zosma69g00850, Zosma223g00420, Zosma1g01600, Zosma182g00370, Zosma4g00050, Zosma132g00120, Zosma89g00830, Zosma28g00240, Zosma223g00240, Zosma5g01210, Zosma25g01330, Zosma91g00880, Zosma22g01410, Zosma42g00310, Zosma75g00490, Zosma15g00490, Zosma169g00140, Zosma80g00400, Zosma70g00080, Zosma87g00910, Zosma1g01860, Zosma37g01300, Zosma17g01020,
Zosma355g00070, Zosma3g00400, Zosma97g00930, Zosma148g00190, Zosma29g00940, Zosma8g01360, Zosma147g00250, Zosma41g00600, Zosma124g00100, Zosma65g00200, Zosma29g01530, Zosma186g00170, Zosma294g00090, Zosma31g00060, Zosma29g00540, Zosma13g01290, Zosma6g01370, Zosma474g00020, Zosma109g00050, Zosma81g00380, Zosma147g00330, Zosma52g00780, Zosma133g00410, Zosma314g00010, Zosma98g00540,
Zosma7g01450, Zosma256g00140, Zosma4g01800, Zosma78g00630, Zosma196g00110, Zosma41g00030, Zosma18g00790, Zosma76g00080, Zosma236g00070, Zosma81g00740, Zosma6g02190, Zosma296g00080, Zosma43g00400, Zosma3g00270, Zosma94g00560, Zosma164g00020, Zosma28g00070, Zosma383g00110, Zosma218g00090, Zosma52g00440, Zosma34g00200, Zosma264g00240, Zosma159g00410, Zosma14g00440, Zosma143g00030,
Zosma185g00660, Zosma52g00970, Zosma110g00030, Zosma80g00160, Zosma77g00560, Zosma48g00530, Zosma22g01350, Zosma33g00910, Zosma114g00260, Zosma106g00710, Zosma309g00110, Zosma49g00780, Zosma345g00150, Zosma914g00010, Zosma3g01580, Zosma11g00290, Zosma1g03810, Zosma85g00220, Zosma202g00520, Zosma159g00460, Zosma5g01870, Zosma375g00150, Zosma60g00310, Zosma3g00340, Zosma86g00310,
Zosma56g00450, Zosma85g01230, Zosma5g02980, Zosma11g00890, Zosma85g01200, Zosma38g00510, Zosma56g00910, Zosma37g00720, Zosma8g00390, Zosma74g00770, Zosma248g00120, Zosma71g00090, Zosma77g00890, Zosma162g00450, Zosma135g00450, Zosma106g00660, Zosma175g00490, Zosma38g00730, Zosma47g00250, Zosma27g00920, Zosma64g00830, Zosma10g01210, Zosma5g00480, Zosma189g00580, Zosma563g00020,
Zosma29g01440, Zosma52g00710, Zosma2g01780, Zosma317g00160, Zosma2g02710, Zosma11g00640, Zosma81g00750, Zosma5g02690, Zosma477g00180, Zosma252g00080, Zosma48g00600, Zosma309g00050, Zosma43g00260, Zosma185g00490, Zosma6g01650, Zosma43g00690, Zosma6g00020, Zosma192g00210, Zosma37g00500, Zosma3g01280, Zosma164g00090, Zosma195g00190, Zosma154g00140, Zosma29g00670, Zosma152g00110,
Zosma37g00550, Zosma231g00210, Zosma93g00120, Zosma52g00340, Zosma6854g00010, Zosma52g01070, Zosma370g00010, Zosma89g00450, Zosma1g01680, Zosma31g00280, Zosma89g00250, Zosma208g00200, Zosma10g00610, Zosma19g01020, Zosma49g01110, Zosma83g00060, Zosma15g00810, Zosma117g00290, Zosma117g00880, Zosma5g02560, Zosma17g00600, Zosma396g00020, Zosma219g00120, Zosma25g00120, Zosma68g00590,
Zosma2g02490, Zosma76g00500, Zosma65g00340, Zosma80g00100, Zosma83g00470, Zosma55g00360, Zosma211g00160, Zosma6g01110, Zosma20g00820, Zosma7g00500, Zosma89g00470, Zosma35g00510, Zosma5g01700, Zosma289g00300, Zosma82g00780, Zosma12g00230, Zosma57g00490, Zosma23g01270, Zosma425g00040, Zosma26g00340, Zosma534g00020, Zosma50g00330, Zosma24g00030, Zosma83g00230, Zosma209g00170,
Zosma33g00720, Zosma77g00540, Zosma11g01240, Zosma427g00160, Zosma79g00690, Zosma147g00230, Zosma77g00450, Zosma1g00550, Zosma31g01150, Zosma113g00340, Zosma369g00010, Zosma89g00930, Zosma4g00800, Zosma125g00140, Zosma59g00530, Zosma50g00460, Zosma262g00070, Zosma367g00070, Zosma36g00210, Zosma53g00680, Zosma9g01130, Zosma409g00160, Zosma17g00200, Zosma139g00260, Zosma1730g00020,
Zosma303g00190, Zosma205g00020, Zosma19g00300, Zosma3g00840, Zosma38g00720, Zosma41g00920, Zosma31g01270, Zosma81g00620, Zosma88g00530, Zosma14g00160, Zosma114g01010, Zosma238g00110, Zosma51g00220, Zosma22g00820, Zosma147g00110, Zosma6g00160, Zosma166g00770, Zosma101g00730, Zosma1430g00010, Zosma188g00100, Zosma2082g00020, Zosma73g00050, Zosma28g00250, Zosma423g00040, Zosma20g01080,
Zosma75g00360, Zosma264g00290, Zosma5g02050, Zosma32g00590, Zosma96g00140, Zosma4g00460, Zosma401g00180, Zosma111g00240, Zosma65g01060, Zosma103g00530, Zosma234g00210, Zosma155g00200, Zosma2g00840, Zosma306g00170, Zosma101g00410, Zosma17g00500, Zosma92g00860, Zosma109g00250, Zosma31g01300, Zosma111g00340, Zosma106g00750, Zosma23g00780, Zosma93g00130, Zosma215g00130, Zosma17g01210,
Zosma241g00100, Zosma85g00230, Zosma125g00090, Zosma209g00050, Zosma218g00070, Zosma37g01310, Zosma189g00290, Zosma200g00120, Zosma5g00910, Zosma104g00200, Zosma4g00990, Zosma1g00960, Zosma94g00510, Zosma16g00920, Zosma8g01140, Zosma146g00070, Zosma62g00400, Zosma118g00010, Zosma7g01050, Zosma26g00270, Zosma45g00240, Zosma50g00610, Zosma26g00160, Zosma44g00780, Zosma9g00220,
Zosma155g00460, Zosma226g00290, Zosma7g01560, Zosma9g00180, Zosma50g01080, Zosma52g01040, Zosma44g00680, Zosma10g00510, Zosma375g00200, Zosma159g00010, Zosma37g00620, Zosma33g00100, Zosma165g00120, Zosma192g00310, Zosma401g00210, Zosma235g00090, Zosma92g00550, Zosma88g00280, Zosma7g01590, Zosma10g01650, Zosma5g00440, Zosma3802g00010, Zosma239g00280, Zosma196g00120, Zosma50g00970,
Zosma95g00200, Zosma349g00140, Zosma103g00480, Zosma8g00990, Zosma292g00100, Zosma162g00490, Zosma25g01010, Zosma5g00610, Zosma186g00220, Zosma1g00040, Zosma42g01180, Zosma70g00660, Zosma41g00770, Zosma3g00600, Zosma198g00220, Zosma1g02320, Zosma207g00220, Zosma46g00730, Zosma74g01090, Zosma249g00150, Zosma486g00020, Zosma48g00380, Zosma106g00680, Zosma9g00790, Zosma9g00970,
Zosma68g00820, Zosma37g00210, Zosma350g00030, Zosma143g00220, Zosma21g00570, Zosma4g01210, Zosma81g00800, Zosma170g00380, Zosma1g03920, Zosma159g00340, Zosma133g00570, Zosma41g00900, Zosma277g00020, Zosma218g00230, Zosma11g00710, Zosma23g00290, Zosma109g00530, Zosma95g00550, Zosma12g00340, Zosma239g00080, Zosma254g00040, Zosma40g00470, Zosma156g00400, Zosma123g00210, Zosma1g00990,
Zosma59g00110, Zosma95g00330, Zosma1g03360, Zosma97g00500, Zosma102g00040, Zosma99g00060, Zosma42g00030, Zosma97g00270, Zosma373g00100, Zosma11g00270, Zosma264g00300, Zosma2g00280, Zosma192g00470, Zosma100g00150, Zosma262g00130, Zosma18g00610, Zosma84g00030, Zosma174g00440, Zosma5g02150, Zosma164g00040, Zosma5g01190, Zosma86g00150, Zosma357g00070, Zosma248g00060, Zosma52g00480,
Zosma767g00020, Zosma116g00190, Zosma7g00610, Zosma160g00120, Zosma217g00060, Zosma16g00160, Zosma9g01440, Zosma185g00430, Zosma367g00020, Zosma44g00320, Zosma6g00810, Zosma155g00490, Zosma148g00200, Zosma49g00330, Zosma334g00060, Zosma164g00130, Zosma223g00200, Zosma9g00960, Zosma21g00510, Zosma9g00010, Zosma71g00050, Zosma46g00310, Zosma235g00040, Zosma208g00270, Zosma434g00040,
Zosma201g00110, Zosma74g00790, Zosma2g00050, Zosma139g00220, Zosma84g00020, Zosma77g00760, Zosma44g00490, Zosma156g00010, Zosma3g01990, Zosma44g01480, Zosma166g00470, Zosma283g00100, Zosma27g01190, Zosma166g00630, Zosma10g01560, Zosma778g00030, Zosma404g00040, Zosma41g01130, Zosma4g01640, Zosma22g00500, Zosma248g00340, Zosma78g00500, Zosma261g00100, Zosma166g00650, Zosma135g00430,
Zosma50g00640, Zosma110g00370, Zosma103g00540, Zosma207g00240, Zosma222g00200, Zosma304g00070, Zosma5g01610, Zosma1g03870, Zosma79g00700, Zosma288g00240, Zosma88g00370, Zosma114g00070, Zosma96g00580, Zosma71g00240, Zosma41g01340, Zosma31g00040, Zosma179g00110, Zosma63g00250, Zosma38g00480, Zosma86g00520, Zosma28g01140, Zosma216g00310, Zosma169g00360, Zosma8g01820, Zosma323g00030,
Zosma5g02870, Zosma2g01680, Zosma103g00680, Zosma151g00020, Zosma44g01490, Zosma197g00110, Zosma317g00100, Zosma37g00270, Zosma10g01020, Zosma5g01630, Zosma125g00440, Zosma208g00160, Zosma202g00230, Zosma292g00260, Zosma53g00160, Zosma55g00450, Zosma106g00330, Zosma373g00270, Zosma33g00080, Zosma1g03300, Zosma70g00420, Zosma518g00020, Zosma30g00070, Zosma44g00340, Zosma381g00230,
Zosma3g00080, Zosma17g01130, Zosma331g00050, Zosma69g00760, Zosma169g00160, Zosma4g02190, Zosma53g00580, Zosma101g00740, Zosma118g00190, Zosma74g00120, Zosma228g00230, Zosma107g00660, Zosma114g01070, Zosma3g00375, Zosma159g00520, Zosma306g00100, Zosma101g00150, Zosma75g00140, Zosma18g01310, Zosma366g00160, Zosma91g00780, Zosma38g00860, Zosma3g01370, Zosma75g00060, Zosma52g00920,
Zosma5g01570, Zosma37g01190, Zosma44g00100, Zosma95g00440, Zosma345g00130, Zosma291g00120, Zosma34g00560, Zosma1g03310, Zosma5g01860, Zosma63g00450, Zosma70g00800, Zosma166g00480, Zosma26g00640, Zosma86g00380, Zosma4g01080, Zosma68g00680, Zosma53g00750, Zosma65g01100, Zosma57g00710, Zosma42g00240, Zosma88g00420, Zosma48g00410, Zosma17g01290, Zosma204g00110, Zosma37g00600,
Zosma353g00040, Zosma117g00410, Zosma118g00550, Zosma88g00200, Zosma30g01160, Zosma120g00630, Zosma58g00660, Zosma8g00680, Zosma44g00920, Zosma30g00060, Zosma337g00010, Zosma42g01300, Zosma94g00470, Zosma89g00090, Zosma351g00170, Zosma38g00310, Zosma25g00470, Zosma144g00060, Zosma151g00200, Zosma82g00820, Zosma1g03410, Zosma60g00340, Zosma42g00410, Zosma713g00020, Zosma75g00790,
Zosma445g00060, Zosma16g00970, Zosma446g00180, Zosma68g00750, Zosma1g01490, Zosma107g00550, Zosma30g00170, Zosma93g00950, Zosma1g02850, Zosma42g00440, Zosma148g00080, Zosma269g00190, Zosma782g00030, Zosma24g00790, Zosma4g00660, Zosma401g00140, Zosma174g00120, Zosma194g00040, Zosma6g00760, Zosma249g00020, Zosma24g00510, Zosma313g00120, Zosma202g00510, Zosma166g00030, Zosma56g01290,
Zosma5g02540, Zosma16g00480, Zosma24g00520, Zosma50g00830, Zosma13g01270, Zosma197g00130, Zosma55g00640, Zosma24g00560, Zosma20g00010, Zosma89g00790, Zosma38g00320, Zosma81g00320, Zosma22g00220, Zosma29g00610, Zosma129g00230, Zosma42g01170, Zosma33g00410, Zosma388g00080, Zosma155g00060, Zosma122g00870, Zosma195g00040, Zosma415g00140, Zosma125g00330, Zosma15g00030, Zosma9g00860,
Zosma16g01440, Zosma8g01350, Zosma494g00010, Zosma135g00590, Zosma13g01020, Zosma15g01680, Zosma17g00910, Zosma116g00760, Zosma81g00180, Zosma28g00890, Zosma114g00550, Zosma132g00270, Zosma110g00110, Zosma14g01620, Zosma161g00610, Zosma106g00670, Zosma290g00070, Zosma45g00580, Zosma14g01210, Zosma211g00190, Zosma388g00060, Zosma54g00150, Zosma14g00780, Zosma155g00470, Zosma241g00250,
Zosma27g00930, Zosma77g00640, Zosma18g00330, Zosma11343g00010, Zosma342g00090, Zosma176g00180, Zosma84g00470, Zosma81g00110, Zosma332g00030, Zosma203g00270, Zosma207g00130, Zosma345g00110, Zosma66g00440, Zosma183g00220, Zosma236g00120, Zosma50g00490, Zosma87g00310, Zosma23g00710, Zosma16g00530, Zosma425g00160, Zosma55g00600, Zosma172g00260, Zosma14g01480, Zosma6476g00010, Zosma33g00290,
Zosma5g03020, Zosma2006g00020, Zosma93g00090, Zosma38g01010, Zosma34g01230, Zosma10g00130, Zosma49g00850, Zosma340g00100, Zosma68g00100, Zosma12g00900, Zosma135g00080, Zosma74g00710, Zosma14g00240, Zosma93g00510, Zosma22g00510, Zosma327g00060, Zosma74g00070, Zosma2g02890, Zosma56g00990, Zosma20g01030, Zosma221g00220, Zosma61g00020, Zosma250g00060, Zosma72g00170, Zosma271g00230,
Zosma38g01270, Zosma8g01000, Zosma132g00280, Zosma324g00190, Zosma410g00030, Zosma361g00060, Zosma623g00010, Zosma307g00280, Zosma248g00270, Zosma643g00050, Zosma7g00390, Zosma99g00520, Zosma103g00720, Zosma419g00030, Zosma74g00250, Zosma468g00020, Zosma74g00810, Zosma6g00940, Zosma48g00610, Zosma16g00700, Zosma38g00100, Zosma24g01600, Zosma4g01060, Zosma15g01240, Zosma91g00580

Regulon: Zosma280g00080 targets
